# Zc2hc1c
Organism: Mus musculus (translated from human by orthology)
Evidence: text mining, prediction, high-throughput screens or automatic expansion of pathway diagrams; not curated as such by hand
Identifier: Q8CCG1
Protein name: Zinc finger C2HC domain-containing protein 1C

Text-mined or predicted regulation:
Transcription factors without a cited paper, each regulates transcription of Zc2hc1c: E2f1, Esr2, Foxj2 [ReMap, DoRothEA confidence D]; E2f4, Esr1, Foxa1, Hnf4a, Mitf, Sox2, Stat1, Tfap2c [PAZAR, DoRothEA confidence D]